MapMan bin: Cell wall organisation > hemicellulose > xylan > modification and degradation > glucuronoxylan 4-O-methyltransferase
Species: Cardamine hirsuta
Database: MapMan bin assignment (PLAZA 5.0)
Identifier: 21.2.2.2.3
Parent bin: Cell wall organisation > hemicellulose > xylan > modification and degradation

Genes assigned to this bin (3):
- CARHR291140
- CARHR009590
- CARHR033200
